RNA degradation - Oceanobacillus sp. 143
KEGG pathway ocb03018
Organism: Oceanobacillus sp. 143 (Prokaryotes > Bacteria > Bacillati > Bacillota)
Genes are placed on KEGG's reference pathway by orthology. The organism may not use every step.
Class: Genetic Information Processing > Folding, sorting and degradation

Genes:
- CV093_03225: DEAD/DEAH box helicase [K05592; EC 5.6.2.7]
- CV093_06510: RNase J family beta-CASP ribonuclease [K12574; EC 3.1.-.-]
- groL (CV093_03455): chaperonin GroEL [K04077; EC 5.6.1.7]
- hfq (CV093_10070): RNA chaperone Hfq [K03666]
